Pentose phosphate pathway in Nitrosomonas oligotropha

Class: Carbohydrate degradation. Proteins placed by automatic annotation (unreviewed entries).

Sub-pathway: D-ribose 5-phosphate from D-ribulose 5-phosphate (non-oxidative stage)
Step 1 of 1: ribose-5-phosphate isomerase (EC 5.3.1.6). Genes: rpiA (SAMN05216333_101201, A0A1H8JHF9)
  aldehydo-D-ribose 5-phosphate = D-ribulose 5-phosphate [RHEA:14657]

Sub-pathway: D-ribulose 5-phosphate from D-glucose 6-phosphate (oxidative stage)
Step 1 of 3: glucose-6-phosphate dehydrogenase (NADP(+)) (EC 1.1.1.49); glucose-6-phosphate dehydrogenase [NAD(P)(+)] (EC 1.1.1.363). Genes: zwf (SAMN05216333_1055, A0A1H8M838)
  D-glucose 6-phosphate + NADP(+) = 6-phospho-D-glucono-1,5-lactone + NADPH + H(+) [RHEA:15841]
Step 2 of 3: 6-phosphogluconolactonase (EC 3.1.1.31). Genes: pgl (SAMN05216333_10362, A0A1H8L5C5)
  6-phospho-D-glucono-1,5-lactone + H2O = 6-phospho-D-gluconate + H(+) [RHEA:12556]

Not placed at a step:
Other members. Genes: SAMN05216333_1054 (A0A1H8M8P1)
